Type IVB secretion/DNA transfer system in Anthocerotibacter panamensis C109

Genome GCF_018389385.1 (Cyanobacteriota); 1 of 7 orthologous groups present.

- DotG, Type IVB secretion/DNA transfer system protein DotG/IcmE, contains pentapeptide repeats (COG1357): IL331_RS01355 (WP_218081358.1, 494 aa), IL331_RS02110 (WP_218081487.1, 177 aa), IL331_RS02900 (WP_218081635.1, 529 aa), IL331_RS06745 (WP_218082347.1, 157 aa), IL331_RS11755 (WP_218079582.1, 235 aa), IL331_RS11800 (WP_218079591.1, 185 aa), IL331_RS11805 (WP_218079592.1, 181 aa), IL331_RS13145 (WP_218079840.1, 168 aa), IL331_RS16305 (WP_218080420.1, 227 aa), IL331_RS16360 (WP_218080430.1, 194 aa), IL331_RS17615 (WP_218080670.1, 120 aa)
Not found in this genome: DotC (COG6034), DotD (COG6035), DotE (COG6036), DotF (COG6037), DotH (COG6038), DotN (COG6039)
